A KEGG organism pathway
Organism: Kothea flammea SH139
Projected from a reference pathway through KEGG orthologs, so not all of it need apply to this organism.
Only part of this genome's gene assignments is listed here.

## Reactions
* GTP => 2,5-Diamino-6-(5-phospho-D-ribosylamino)pyrimidin-4(3H)-one. GTP + 4 H2O <=> Formate + 2,5-Diamino-6-(5-phospho-D-ribosylamino)pyrimidin-4(3H)-one + 2 Orthophosphate (R00425, EC 3.5.4.25). Catalysed by 3,4-dihydroxy 2-butanone 4-phosphate synthase / GTP cyclohydrolase II: ribA (SH139x_002854).
* 7-Carboxy-7-carbaguanine => 7-Cyano-7-carbaguanine. 2 ATP + Ammonia + 7-Carboxy-7-carbaguanine <=> 2 AMP + 2 Diphosphate + 7-Cyano-7-carbaguanine (R09978, EC 6.3.4.20). Catalysed by 7-cyano-7-deazaguanine synthase: queC (SH139x_000884).

This pathway is Folate biosynthesis - Kothea flammea SH139.
KEGG pathway kfm00790
Class: Metabolism > Metabolism of cofactors and vitamins
